Organism: Salix brachista. Proteins placed by automatic annotation (unreviewed entries).

Sub-pathway: UDP-alpha-D-xylose from UDP-alpha-D-glucuronate
Step 1 of 1: UDP-glucuronate decarboxylase (EC 4.1.1.35). Genes: DKX38_012365 (A0A5N5LNF6)
  UDP-alpha-D-glucuronate + H(+) = UDP-alpha-D-xylose + CO2 [RHEA:23916]

Not placed at a step:
Other members. Genes: DKX38_024101 (A0A5N5JLF4), DKX38_021278 (A0A5N5K7C8), DKX38_016367 (A0A5N5L7T6), DKX38_010325 (A0A5N5MCU7), DKX38_003251 (A0A5N5NR74)

Pathway: UDP-alpha-D-xylose biosynthesis (nucleotide-sugar biosynthesis) in Salix brachista.
